Pathway: Atrazine degradation - Pectobacterium parmentieri RNS 08-42-1A
KEGG pathway ppar00791
Organism: Pectobacterium parmentieri RNS 08-42-1A (Prokaryotes > Bacteria > Enterobacteria > Pectobacterium)
Derived from the reference map by orthology, which does not show that the pathway is active here.
Class: Metabolism > Xenobiotics biodegradation and metabolism

Reactions:
- Urea => Urea-1-carboxylate. ATP + Urea + HCO3- <=> ADP + Orthophosphate + Urea-1-carboxylate (R00774, EC 6.3.4.6). Catalysed by urea/guanidine carboxylase: A8F97_05245, A8F97_06140.
- Urea-1-carboxylate => CO2. Urea-1-carboxylate + H2O <=> 2 CO2 + 2 Ammonia (R00005, EC 3.5.1.54). Catalysed by allophanate hydrolase: A8F97_06135.
- ATP + Guanidine + HCO3- <=> ADP + Orthophosphate + Carboxyguanidine (R13626, EC 6.3.4.26). Catalysed by urea/guanidine carboxylase: A8F97_05245, A8F97_06140.
